NADH dehydrogenase in Pseudobdellovibrio exovorus JSS

Genome GCF_000348725.1 (Bdellovibrionota); 14 of 15 orthologous groups present.

- NuoB, NADH:ubiquinone oxidoreductase 20 kD subunit (chain B) or related Fe-S oxidoreductase (COG0377; EC 7.1.1.2): A11Q_RS09830 (WP_015470656.1, 189 aa)
  a ubiquinone + NADH + 5 H(+)(in) = a ubiquinol + NAD(+) + 4 H(+)(out)
- NuoD, NADH:ubiquinone oxidoreductase 49 kD subunit (chain D) (COG0649; EC 7.1.1.2): A11Q_RS09825 (WP_015470655.1, 565 aa)
  a ubiquinone + NADH + 5 H(+)(in) = a ubiquinol + NAD(+) + 4 H(+)(out)
- NuoK, NADH:ubiquinone oxidoreductase subunit 11 or 4L (chain K) (COG0713; EC 7.1.1.2): A11Q_RS13075 (WP_015471304.1, 108 aa)
  a ubiquinone + NADH + 5 H(+)(in) = a ubiquinol + NAD(+) + 4 H(+)(out)
- NuoA, NADH:ubiquinone oxidoreductase subunit 3 (chain A) (COG0838; EC 7.1.1.2): A11Q_RS13090 (WP_015471307.1, 123 aa)
  a ubiquinone + NADH + 5 H(+)(in) = a ubiquinol + NAD(+) + 4 H(+)(out)
- NuoJ, NADH:ubiquinone oxidoreductase subunit 6 (chain J) (COG0839; EC 7.1.1.2): A11Q_RS13080 (WP_015471305.1, 178 aa)
  a ubiquinone + NADH + 5 H(+)(in) = a ubiquinol + NAD(+) + 4 H(+)(out)
- NuoC, NADH:ubiquinone oxidoreductase 27 kD subunit (chain C) (COG0852; EC 7.1.1.2): A11Q_RS09825 (WP_015470655.1, 565 aa)
  a ubiquinone + NADH + 5 H(+)(in) = a ubiquinol + NAD(+) + 4 H(+)(out)
- NuoH, NADH:ubiquinone oxidoreductase subunit 1 (chain H) (COG1005; EC 7.1.1.2): A11Q_RS13085 (WP_015471306.1, 380 aa)
  a ubiquinone + NADH + 5 H(+)(in) = a ubiquinol + NAD(+) + 4 H(+)(out)
- NuoN, NADH:ubiquinone oxidoreductase subunit 2 (chain N) (COG1007; EC 7.1.1.2): A11Q_RS13060 (WP_015471301.1, 496 aa)
  a ubiquinone + NADH + 5 H(+)(in) = a ubiquinol + NAD(+) + 4 H(+)(out)
- NuoM, NADH:ubiquinone oxidoreductase subunit 4 (chain M) (COG1008; EC 7.1.1.2): A11Q_RS13065 (WP_015471302.1, 518 aa)
  a ubiquinone + NADH + 5 H(+)(in) = a ubiquinol + NAD(+) + 4 H(+)(out)
- NuoL, Membrane H+-translocase/NADH:ubiquinone oxidoreductase subunit 5 (chain L)/Multisubunit Na+/H+ antiporter, MnhA subunit (COG1009; EC 7.1.1.2): A11Q_RS00820 (WP_015468876.1, 685 aa), A11Q_RS13070 (WP_015471303.1, 645 aa)
  a ubiquinone + NADH + 5 H(+)(in) = a ubiquinol + NAD(+) + 4 H(+)(out)
- NuoG, NADH dehydrogenase/NADH:ubiquinone oxidoreductase 75 kD subunit (chain G) (COG1034; EC 7.1.1.2): A11Q_RS09810 (WP_015470652.1, 532 aa)
  a ubiquinone + NADH + 5 H(+)(in) = a ubiquinol + NAD(+) + 4 H(+)(out)
- NuoI, Formate hydrogenlyase subunit 6/NADH:ubiquinone oxidoreductase 23 kD subunit (chain I) (COG1143; EC 7.1.1.2): A11Q_RS09805 (WP_015470651.1, 173 aa)
  a ubiquinone + NADH + 5 H(+)(in) = a ubiquinol + NAD(+) + 4 H(+)(out)
- NuoF, NADH:ubiquinone oxidoreductase, NADH-binding 51 kD subunit (chain F) (COG1894; EC 7.1.1.2): A11Q_RS09815 (WP_015470653.1, 441 aa)
  a ubiquinone + NADH + 5 H(+)(in) = a ubiquinol + NAD(+) + 4 H(+)(out)
- NuoE, NADH:ubiquinone oxidoreductase 24 kD subunit (chain E) (COG1905; EC 7.1.1.2): A11Q_RS09820 (WP_015470654.1, 157 aa)
  a ubiquinone + NADH + 5 H(+)(in) = a ubiquinol + NAD(+) + 4 H(+)(out)
Not found in this genome: NDUFA12 (COG3761)
